phenylpropanoid biosynthesis

Organism: Boechera stricta
Source: BstrictaCyc enzyme list, placed on PMN pathways by enzyme name (computationally predicted pathway/genome database)

Identifier: PWY-361
Synonyms: monolignol biosynthesis; monolignols biosynthesis; lignin biosynthesis
Pathway class: Lignin Biosynthesis; Secondary Cell Wall
Linked pathways: NADPH -> (S)-malate + NADP+ => pyruvate + CO2 + NADPH; sinapaldehyde -> ferulate and sinapate biosynthesis; coniferaldehyde -> monolignol glucosides biosynthesis -> ferulate and sinapate biosynthesis; 4-coumarate -> phenylpropanoid biosynthesis, initial reactions
Evidence in the reference record: experimental
References: PMID 14503002, 11960740

Summary (from the reference record of this pathway):
Lignin is a three dimensional polymer of phenylpropanoid alcohols (monolignols). Lignin is always associated with cell wall cellulose and hemicellulose, and provides mechanical rigidity to plant-supporting and plant-conducting tissues. There are three monolignols, p-coumaryl alcohol, coniferyl alcohol, and sinapyl alcohol. The relative amounts of these monolignols found in lignin show plant specificity. Gymnosperm lignins contain mainly coniferyl alcohol, angiosperm lignins contain both coniferyl alcohol and sinapyl alcohol, whereas all three types of monolignols are found within lignins of grasses. The transport of monolignols to the cell wall and their lignification to lignin is poorly understood. These events possibly involve glucosylation. Lignification is possibly catalyzed by peroxidase. In the past decade, the lignin biosynthesis pathway has been redrawn several times based on new genetic and biochemical evidences. The pathway depicted here only illustrates the major routes to lignin monomers.

Reaction steps:
1. 4-coumarate + coenzyme A + ATP => (E)-4-coumaroyl-CoA + AMP + diphosphate (EC 6.2.1.12; 4-COUMARATE--COA-LIGASE-RXN)
   enzyme: 4-coumarate--CoA ligase, encoded by Bostr.19424s0531, Bostr.19424s0532, Bostr.2983s0056, Bostr.26675s0031, Bostr.26959s0437
2. L-quinate + (E)-4-coumaroyl-CoA => trans-5-O-(4-coumaroyl)-D-quinate + coenzyme A (EC 2.3.1.133; RXN-2601)
   enzyme: hydroxycinnamoyl-CoA quinate hydroxycinnamoyltransferase, encoded by Bostr.26833s0469
3. H+ + trans-5-O-(4-coumaroyl)-D-quinate + dioxygen + NADPH => chlorogenate + H2O + NADP+ (EC 1.14.13.36; 1.14.13.36-RXN)
   enzyme: trans-5-O-(4-coumaroyl)-D-quinate,NADPH:oxygen oxidoreductase (3-hydroxylating), encoded by Bostr.9345s0043, Bostr.13175s0106
4. chlorogenate + coenzyme A <=> (E)-caffeoyl-CoA + L-quinate (EC 2.3.1; RXN-2622)
   no enzyme is linked to this step in the database
5. shikimate + (E)-4-coumaroyl-CoA => 4-coumaroylshikimate + coenzyme A (EC 2.3.1.133; 2.3.1.133-RXN)
   enzyme: shikimate O-hydroxycinnamoyltransferase, encoded by Bostr.10199s0041, Bostr.7867s0769, Bostr.9638s0127, Bostr.6251s0089, Bostr.9637s0001, Bostr.0568s0138, Bostr.29827s0006, Bostr.23794s0067, Bostr.6864s0215, Bostr.6864s0217, Bostr.6864s0219, Bostr.13129s0181, Bostr.6758s0084
   follows step 1
6. 4-coumaroylshikimate + NADPH + dioxygen + H+ => 5-O-caffeoylshikimate + NADP+ + H2O (EC 1.14.13.36; RXN-2581)
   enzyme: p-coumaroyl ester 3'-hydroxylase, encoded by Bostr.9345s0043, Bostr.13175s0106
7. 5-O-caffeoylshikimate + coenzyme A => (E)-caffeoyl-CoA + shikimate (EC 2.3.1; RXN-2621)
   no enzyme is linked to this step in the database
8. S-adenosyl-L-methionine + (E)-caffeoyl-CoA => H+ + feruloyl-CoA + S-adenosyl-L-homocysteine (EC 2.1.1.104; CAFFEOYL-COA-O-METHYLTRANSFERASE-RXN)
   enzyme: caffeoyl-CoA O-methyltransferase, encoded by Bostr.7867s0441, Bostr.15697s0015, Bostr.7867s1257, Bostr.13158s0204, Bostr.13158s0205, Bostr.26959s0103
   follows step 4
9. H+ + feruloyl-CoA + NADPH => coniferaldehyde + NADP+ + coenzyme A (EC 1.2.1.44; RXN-1106)
   enzyme: Cinnamoyl-CoA reductase, encoded by Bostr.0556s0463, Bostr.26833s0404, Bostr.20129s0427, Bostr.7128s0214
   enzyme: cinnamoyl-CoA reductase, encoded by Bostr.27895s0103, Bostr.23794s0740, Bostr.20129s0087, Bostr.2902s0206
10. H+ + coniferaldehyde + NADPH + dioxygen => 5-hydroxy-coniferaldehyde + NADP+ + H2O (EC 1.14.13; RXN-1142)
   enzyme: coniferyl aldehyde 5-hydroxylase, encoded by Bostr.7867s1487, Bostr.18351s0278, Bostr.25542s0088
11. S-adenosyl-L-methionine + 5-hydroxy-coniferaldehyde => H+ + S-adenosyl-L-homocysteine + sinapaldehyde (EC 2.1.1.68; RXN-1143)
   no enzyme is linked to this step in the database
12. sinapaldehyde + NADPH + H+ => sinapyl alcohol + NADP+ (EC 1.1.1.195; RXN-1125)
   enzyme: Cinnamyl-alcohol dehydrogenase, encoded by Bostr.10273s0083, Bostr.16335s0030, Bostr.15697s0380, Bostr.7867s1275, Bostr.23794s0628, Bostr.12659s0359, Bostr.25542s0221, Bostr.25542s0222, Bostr.12659s0356, Bostr.25542s0223, Bostr.12659s0355, Bostr.26527s0262, Bostr.3148s0015, Bostr.3148s0016, Bostr.3148s0017, Bostr.3148s0018, Bostr.10689s0030, Bostr.19424s0716
13. coniferaldehyde + NADPH + H+ => coniferyl alcohol + NADP+ (EC 1.1.1.195, 1.1.1.194; RXN-2602)
   enzyme: Cinnamyl-alcohol dehydrogenase, encoded by Bostr.10273s0083, Bostr.16335s0030, Bostr.15697s0380, Bostr.7867s1275, Bostr.23794s0628, Bostr.12659s0359, Bostr.25542s0221, Bostr.25542s0222, Bostr.12659s0356, Bostr.25542s0223, Bostr.12659s0355, Bostr.26527s0262, Bostr.3148s0015, Bostr.3148s0016, Bostr.3148s0017, Bostr.3148s0018, Bostr.10689s0030, Bostr.19424s0716
   enzyme: coniferyl alcohol dehydrogenase, encoded by Bostr.25542s0120
   follows step 9
14. (E)-4-coumaroyl-CoA + NADPH + H+ => 4-coumaraldehyde + NADP+ + coenzyme A (EC 1.2.1.44; RXN-1101)
   enzyme: coumaroyl coenzyme A reductase, encoded by Bostr.7867s0899
   follows step 1
15. 4-coumaraldehyde + NADPH + H+ => 4-coumaryl alcohol + NADP+ (EC 1.1.1.195; RXN-1102)
   enzyme: Cinnamyl-alcohol dehydrogenase, encoded by Bostr.10273s0083, Bostr.16335s0030, Bostr.15697s0380, Bostr.7867s1275, Bostr.23794s0628, Bostr.12659s0359, Bostr.25542s0221, Bostr.25542s0222, Bostr.12659s0356, Bostr.25542s0223, Bostr.12659s0355, Bostr.26527s0262, Bostr.3148s0015, Bostr.3148s0016, Bostr.3148s0017, Bostr.3148s0018, Bostr.10689s0030, Bostr.19424s0716

Genes (58): Bostr.19424s0531, Bostr.19424s0532, Bostr.2983s0056, Bostr.26675s0031, Bostr.26959s0437, Bostr.26833s0469, Bostr.9345s0043, Bostr.13175s0106, Bostr.10199s0041, Bostr.7867s0769, Bostr.9638s0127, Bostr.6251s0089, Bostr.9637s0001, Bostr.0568s0138, Bostr.29827s0006, Bostr.23794s0067, Bostr.6864s0215, Bostr.6864s0217, Bostr.6864s0219, Bostr.13129s0181, Bostr.6758s0084, Bostr.7867s0441, Bostr.15697s0015, Bostr.7867s1257, Bostr.13158s0204, Bostr.13158s0205, Bostr.26959s0103, Bostr.0556s0463, Bostr.27895s0103, Bostr.23794s0740, Bostr.26833s0404, Bostr.20129s0087, Bostr.20129s0427, Bostr.2902s0206, Bostr.7128s0214, Bostr.7867s1487, Bostr.18351s0278, Bostr.25542s0088, Bostr.10273s0083, Bostr.16335s0030, Bostr.15697s0380, Bostr.7867s1275, Bostr.23794s0628, Bostr.12659s0359, Bostr.25542s0221, Bostr.25542s0222, Bostr.12659s0356, Bostr.25542s0223, Bostr.12659s0355, Bostr.26527s0262, Bostr.3148s0015, Bostr.3148s0016, Bostr.3148s0017, Bostr.3148s0018, Bostr.10689s0030, Bostr.19424s0716, Bostr.25542s0120, Bostr.7867s0899
